Glycogen biosynthesis in Nannocystis exedens

Class: Glycan biosynthesis. Proteins placed by automatic annotation (unreviewed entries).

Member: glucose-1-phosphate adenylyltransferase (EC 2.7.7.27). Genes: glgC (SAMN02745121_04177, A0A1I2ABL0)
  alpha-D-glucose 1-phosphate + ATP + H(+) = ADP-alpha-D-glucose + diphosphate [RHEA:12120]
Member: starch synthase (EC 2.4.1.21). Genes: glgA (SAMN02745121_04178, A0A1I2AEY0)
  [(1->4)-alpha-D-glucosyl](n) + ADP-alpha-D-glucose = [(1->4)-alpha-D-glucosyl](n+1) + ADP + H(+) [RHEA:18189]
Other members. Genes: glgB (SAMN02745121_03746, A0A1I1ZC34)
